L-histidine biosynthesis in Salinispira pacifica

Class: Amino-acid biosynthesis. Proteins placed by automatic annotation (unreviewed entries).

Sub-pathway: L-histidine from 5-phospho-alpha-D-ribose 1-diphosphate
Step 1 of 9: ATP phosphoribosyltransferase (EC 2.4.2.17). Genes: hisG (L21SP2_1041, V5WF84)
  1-(5-phospho-beta-D-ribosyl)-ATP + diphosphate = 5-phospho-alpha-D-ribose 1-diphosphate + ATP [RHEA:18473]
Step 2 of 9: phosphoribosyl-ATP diphosphatase (EC 3.6.1.31). Genes: hisE (L21SP2_0080, V5WEF3)
  1-(5-phospho-beta-D-ribosyl)-ATP + H2O = 1-(5-phospho-beta-D-ribosyl)-5'-AMP + diphosphate + H(+) [RHEA:22828]
Step 3 of 9: phosphoribosyl-AMP cyclohydrolase (EC 3.5.4.19); phosphoribosyl-ATP diphosphatase (EC 3.6.1.31). Genes: L21SP2_2359 (V5WIP8)
  1-(5-phospho-beta-D-ribosyl)-5'-AMP + H2O = 1-(5-phospho-beta-D-ribosyl)-5-[(5-phospho-beta-D-ribosylamino)methylideneamino]imidazole-4-carboxamide [RHEA:20049]
  1-(5-phospho-beta-D-ribosyl)-ATP + H2O = 1-(5-phospho-beta-D-ribosyl)-5'-AMP + diphosphate + H(+) [RHEA:22828]
Step 4 of 9: 1-(5-phosphoribosyl)-5-[(5-phosphoribosylamino)methylideneamino]imidazole-4-carboxamide isomerase (EC 5.3.1.16). Genes: hisA (L21SP2_0079, V5WD67)
  1-(5-phospho-beta-D-ribosyl)-5-[(5-phospho-beta-D-ribosylamino)methylideneamino]imidazole-4-carboxamide = 5-[(5-phospho-1-deoxy-D-ribulos-1-ylimino)methylamino]-1-(5-phospho-beta-D-ribosyl)imidazole-4-carboxamide [RHEA:15469]
Step 5 of 9: imidazole glycerol-phosphate synthase (EC 4.3.2.10). Genes: hisF (L21SP2_0804, V5WGD5)
  5-[(5-phospho-1-deoxy-D-ribulos-1-ylimino)methylamino]-1-(5-phospho-beta-D-ribosyl)imidazole-4-carboxamide + L-glutamine = D-erythro-1-(imidazol-4-yl)glycerol 3-phosphate + 5-amino-1-(5-phospho-beta-D-ribosyl)imidazole-4-carboxamide + L-glutamate + H(+) [RHEA:24793]
Step 5 of 9: imidazole glycerol-phosphate synthase (EC 4.3.2.10); glutaminase (EC 3.5.1.2). Genes: hisH (L21SP2_0803, V5WF13)
  5-[(5-phospho-1-deoxy-D-ribulos-1-ylimino)methylamino]-1-(5-phospho-beta-D-ribosyl)imidazole-4-carboxamide + L-glutamine = D-erythro-1-(imidazol-4-yl)glycerol 3-phosphate + 5-amino-1-(5-phospho-beta-D-ribosyl)imidazole-4-carboxamide + L-glutamate + H(+) [RHEA:24793]
  L-glutamine + H2O = L-glutamate + NH4(+) [RHEA:15889]
Step 6 of 9: imidazoleglycerol-phosphate dehydratase (EC 4.2.1.19). Genes: hisB (L21SP2_1040, V5WH14)
  D-erythro-1-(imidazol-4-yl)glycerol 3-phosphate = 3-(imidazol-4-yl)-2-oxopropyl phosphate + H2O [RHEA:11040]
Step 7 of 9: histidinol-phosphate transaminase (EC 2.6.1.9). Genes: hisC (L21SP2_1706, V5WHT1)
  L-histidinol phosphate + 2-oxoglutarate = 3-(imidazol-4-yl)-2-oxopropyl phosphate + L-glutamate [RHEA:23744]
